Pathway: Nicotinate and nicotinamide metabolism - Altererythrobacter rubellus
KEGG pathway arue00760
Organism: Altererythrobacter rubellus (Prokaryotes > Bacteria > Alphaproteobacteria > Altererythrobacter)
Derived from the reference map by orthology, which does not show that the pathway is active here.
Only part of this genome's gene assignments is listed here.
Class: Metabolism > Metabolism of cofactors and vitamins

## NAD biosynthesis, aspartate => quinolinate => NAD (module M00115, partly present)
1) L-Aspartate => Iminoaspartate. L-Aspartate + Oxygen <=> Iminoaspartate + Hydrogen peroxide (R00481, EC 1.4.3.16). Catalysed by L-aspartate oxidase: nadB (QQX03_00755).
2) Iminoaspartate => Quinolinate. Quinolinate + 2 H2O + Orthophosphate <=> Iminoaspartate + Glycerone phosphate (R04292, EC 2.5.1.72). Catalysed by quinolinate synthase: nadA (QQX03_10765).
3) Quinolinate => Nicotinate D-ribonucleotide. Nicotinate D-ribonucleotide + Diphosphate + CO2 <=> Quinolinate + 5-Phospho-alpha-D-ribose 1-diphosphate (R03348, EC 2.4.2.19). Catalysed by nicotinate-nucleotide pyrophosphorylase (carboxylating): nadC (QQX03_01525).
4) Nicotinate D-ribonucleotide <=> Deamino-NAD+. Reaction R03005.
5) Deamino-NAD+ => NAD+. Reaction R00189 or R00257.

## Further reactions
* Nicotinate D-ribonucleotide => Nicotinate D-ribonucleoside. Nicotinate D-ribonucleotide + H2O <=> Nicotinate D-ribonucleoside + Orthophosphate (R03346, EC 3.1.3.5). Catalysed by 5'/3'-nucleotidase: surE (QQX03_10650).
* Deamino-NAD+ => Nicotinate D-ribonucleotide. Deamino-NAD+ + H2O <=> AMP + Nicotinate D-ribonucleotide (R03004, EC 3.6.1.22, 3.6.1.9). Catalysed by NAD+ diphosphatase: nudC (QQX03_05235); nucleoside triphosphate diphosphatase: mazG (QQX03_07740).
* NAD+ => Nicotinamide D-ribonucleotide. NAD+ + H2O <=> AMP + Nicotinamide D-ribonucleotide (R00103, EC 3.6.1.22, 3.6.1.9). Catalysed by NAD+ diphosphatase: nudC; nucleoside triphosphate diphosphatase: mazG.
* NAD+ <=> NADP+. NADPH + NAD+ + H+ <=> NADP+ + NADH + H+ (R13176, EC 7.1.1.1). Catalysed by proton-translocating NAD(P)+ transhydrogenase subunit beta: QQX03_06110.
* Nicotinamide D-ribonucleotide => Nicotinamide-beta-riboside. Nicotinamide D-ribonucleotide + H2O <=> Nicotinamide-beta-riboside + Orthophosphate (R02323, EC 3.1.3.5). Catalysed by 5'/3'-nucleotidase: surE.
